MapMan bin: Cytoskeleton organisation > plastid movement > WEB1-PMI2 actin filament reorganisation complex
Species: Allium sativum
Database: MapMan bin assignment (PLAZA 5.0)
Identifier: 20.5.7
Parent bin: Cytoskeleton organisation > plastid movement
Child terms with annotated genes: Cytoskeleton organisation > plastid movement > WEB1-PMI2 actin filament reorganisation complex > component PMI2 (1)

Cytoskeleton organisation > plastid movement > WEB1-PMI2 actin filament reorganisation complex > component PMI2 (1):
- Asa6G04270
